Oxidative phosphorylation in Capsaspora owczarzaki ATCC 30864

Class: Energy metabolism. Proteins placed by automatic annotation (unreviewed entries).

Other members. Genes: CAOG_004578 (A0A0D2UFF0), CAOG_007276 (A0A0D2WXC7)
